# Phosphotransferase system (PTS) - Shewanella mesophila
KEGG pathway smes02060
Organism: Shewanella mesophila (Prokaryotes > Bacteria > other Gammaproteobacteria > Shewanella)
Projected from a reference pathway through KEGG orthologs, so not all of it need apply to this organism.
Only part of this genome's gene assignments is listed here.
Class: Environmental Information Processing > Membrane transport

The phosphoenolpyruvate (PEP)-dependent phosphotransferase system (PTS) is a major mechanism used by bacteria for uptake of carbohydrates, particularly hexoses, hexitols, and disaccharides, where the source of energy is from PEP. The PTS consists of two general components, enzyme I (EI) and histidine phosphocarrier protein (HPr), and of membrane-bound sugar specific permeases (enzymes II). Each enzyme II (EII) complex consists of one or two hydrophobic integral membrane domains (domains C and D) and two hydrophilic domains (domains A and B). EII complexes may exist as distinct proteins or as a single multidomain protein. The PTS catalyzes the uptake of carbohydrates and their conversion into their respective phosphoesters during transport. There are four successive phosphoryl transfers in the PTS. Initial autophosphorylation of EI, using PEP as a substrate, is followed by transfer of the phosphoryl group from EI to HPr. EIIA catalyzes the self-phosphoryl transfer from HPr after which the phosphoryl group is transferred to histidine or cysteine residues of EIIB. The sugar is transported through the membrane-bound EIIC and is phosphorylated by the appropriate sugar-specific EIIB.

Interactions and regulation (reference wiring, genes placed by orthology)
- ptsP activates ptsP by phosphorylation.
- D-Glucose is linked to the complex of crr + ptsG/K0I73_06150 [ptsG] (relation type not given).
- The complex of crr + ptsG/K0I73_06150 [ptsG] is linked to D-Glucose 6-phosphate (relation type not given).
- Maltose/D-Glucose is linked to crr (relation type not given).
- crr is linked to Maltose 6'-phosphate/D-Glucose 6-phosphate (relation type not given).
- Arbutin/Salicin/Cellobiose is linked to crr (relation type not given).
- crr is linked to Arbutin 6-phosphate/Salicin 6-phosphate/6-Phospho-beta-D-glucosyl-(1,4)-D-glucose (relation type not given).
- Nitrogen is linked to ptsN (relation type not given).
- alpha,alpha-Trehalose is linked to crr (relation type not given).
- crr is linked to alpha,alpha'-Trehalose 6-phosphate (relation type not given).
- N-Acetylmuramate is linked to crr (relation type not given).
- crr is linked to N-Acetylmuramic acid 6-phosphate (relation type not given).

Genes
- crr (K0I73_09960): sugar PTS system EIIA component [K02777; EC 2.7.1.-]
- ptsG (K0I73_04255): PTS glucose transporter subunit IIBC [K02779; EC 2.7.1.199]
- K0I73_06150: PTS transporter subunit EIIC [K02779; EC 2.7.1.199]
- ptsN (K0I73_02745): nitrogen PTS system EIIA component [K02806; EC 2.7.1.-]
- ptsP (K0I73_09955): phosphoenolpyruvate--protein phosphotransferase [K08483; EC 2.7.3.9]
- ptsP (K0I73_14055): phosphoenolpyruvate--protein phosphotransferase [K08484; EC 2.7.3.9]
- ptsP (K0I73_04250): phosphoenolpyruvate--protein phosphotransferase [K23993; EC 2.7.3.9, 2.7.1.202]
